MapMan bin: Photosynthesis > photophosphorylation > photosystem II > PS-II complex > component PsbTn
Species: Quercus lobata
Database: MapMan bin assignment (PLAZA 5.0)
Identifier: 1.1.1.2.10
Parent bin: Photosynthesis > photophosphorylation > photosystem II > PS-II complex

Genes assigned to this bin (3):
- LOC115962294 (photosystem II 5 kDa protein, chloroplastic-like)
- LOC115975346 (photosystem II 5 kDa protein, chloroplastic-like)
- LOC115983810 (photosystem II 5 kDa protein, chloroplastic-like)
